Organism: Homo sapiens
Evidence: text mining, prediction, high-throughput screens or automatic expansion of pathway diagrams; not curated as such by hand

Text-mined or predicted regulation:
- Transcription factors without a cited paper, each regulates transcription of [this gene product]: E2F4, ETS1, FOXA1, HNF4A, STAT1, TFAP2C [PAZAR, DoRothEA confidence D]; GATA2, SPI1 [JASPAR, PAZAR, DoRothEA confidence C]; KMT2A [ReMap, DoRothEA confidence D]

Target: PGAP1
Identifier: Q75T13
Protein name: GPI inositol-deacylase